Reactions with no subsystem in unclassified Clostridiales 5 (metagenomic species pangenome msp_0319) (part 2 of 3)
Subsystem of Gut microbiome atlas model msp_0319, a genome-scale metabolic model of unclassified Clostridiales 5 (metagenomic species pangenome msp_0319). It holds 507 reactions.

- 2 L-Glutamate + Oxidizedferredoxin <=> 2-Oxoglutarate + L-Glutamine + 2 H+ + Reducedferredoxin in the cytosol. L-Glutamate:ferredoxin oxidoreductase (transaminating) (EC 1.4.7.1), no gene assigned.
- CO2 + H+ + Succinyl-CoA + Reducedferredoxin <=> CoA + 2-Oxoglutarate + Oxidizedferredoxin in the cytosol. 2-oxoglutarate synthase (rev) (EC 1.2.7.3), no gene assigned.
- NADH + 2-Oxoglutarate + H+ => NAD + 2-Hydroxyglutarate in the cytosol. rxn11732 (EC 1.1.1.95), no gene assigned.
- 2 Oxidizedferredoxin + H2 => 2 H+ + 2 Reducedferredoxin in the cytosol. Reduced ferredoxin:H+ oxidoreductase (EC 1.12.7.2), no gene assigned.
- NADP + H+ + Reducedferredoxin <=> NADPH + Oxidizedferredoxin in the cytosol. Ferredoxin:NADP+ oxidoreductase (EC 1.18.1.2), no gene assigned.
- CoA + 2-Oxobutyrate + Oxidizedferredoxin <=> CO2 + H+ + Propionyl-CoA + Reducedferredoxin in the cytosol. 2-oxobutanoate:ferredoxin 2-oxidoreductase (CoA-propionylating) (EC 1.2.7.1, 1.2.7.2), no gene assigned.
- CO2 + H+ + S-2-(Indol-3-yl)acetyl-CoA + Reducedferredoxin => CoA + Indolepyruvate + Oxidizedferredoxin in the cytosol. 3-(indol-3-yl)pyruvate:ferredoxin oxidoreductase (EC 1.2.7.8), no gene assigned.
- Pyruvate + H+ + Protein N-pros-phosphohistidine => Phosphoenolpyruvate + Protein histidine in the cytosol. Phosphoenolpyruvate:protein-L-histidine N-pros-phosphotransferase (EC 2.7.3.9), no gene assigned.
- H2O + Phosphoenolpyruvate + N-Acyl-D-mannosamine 6-phosphate => Phosphate + H+ + N-Acylneuraminate 9-phosphate in the cytosol. N-Acylneuraminate 9-phosphate pyruvate-lyase (EC 2.5.1.57), no gene assigned.
- Pyruvate + TTP <=> Phosphoenolpyruvate + dTDP in the cytosol. rxn90005 (EC 2.7.1.40), no gene assigned.
- CoA + Pyruvate + FMN + H+ => CO2 + Acetyl-CoA + FMNH2 in the cytosol. PDH2 (EC 1.2.7.1), no gene assigned.
- FMN + 2 H+ + 2 Cob(II)yrinate diamide <=> FMNH2 + 2 Cob(I)yrinate diamide in the cytosol. cob(II)yrinic acid-a,c-diamide:FMN oxidoreductase (EC 1.16.8.1), no gene assigned.
- 5-10-Methylenetetrahydrofolate + dUMP + FMNH2 <=> FMN + Tetrahydrofolate + dTMP in the cytosol. TMDSf (EC 2.1.1.45), no gene assigned.
- NAD + Tetrahydrofolate => NADH + 3 H+ + Folate in the cytosol. 5,6,7,8-Tetrahydrofolate:NAD+ oxidoreductase (EC 1.5.1.3), no gene assigned.
- NADP + Tetrahydrofolate => NADPH + 3 H+ + Folate in the cytosol. 5,6,7,8-Tetrahydrofolate:NADP+ oxidoreductase (EC 1.5.1.3), no gene assigned.
- Tetrahydrofolate + S-aminomethyldihydrolipoamide <=> NH3 + 5-10-Methylenetetrahydrofolate + Dihydrolipoamide in the cytosol. glycine-cleavage system (lipoamide) irreversible, mitochondrial (EC 2.1.2.10), no gene assigned.
- 5-10-Methylenetetrahydrofolate + FADH2 <=> FAD + 5-Methyltetrahydrofolate in the cytosol. 5-Methyltetrahyfrofolate:(acceptor) oxidoreductase (EC 1.5.1.20, 1.7.99.5), no gene assigned.
- 5-10-Methylenetetrahydrofolate + FADH2 + tRNA UpsiC => FAD + Tetrahydrofolate + tRNA TpsiC in the cytosol. 5,10-Methylenetetrahydrofolate:tRNA-UpsiC (EC 2.1.1.74), no gene assigned.
- NAD + Dihydrolipoamide <=> NADH + H+ + Lipoamide in the cytosol. Dihydrolipoamide:NAD+ oxidoreductase (EC 1.8.1.4), no gene assigned.
- H2O + Pyruvate + Glyceraldehyde3-phosphate => Phosphate + CO2 + 1-Deoxy-D-xylulose in the cytosol. Hypothetical enzyme, no gene assigned.
- L-Tyrosine + L-Cysteine + 1-Deoxy-D-xylulose => H2O + CO2 + NH3 + Pyruvate + 2 H+ + 4-Methyl-5--2-hydroxyethyl-thiazole + 4-Hydroxy-benzylalcohol in the cytosol. thiazole synthesis from xylulose, no gene assigned.
- NAD + 4-Hydroxy-benzylalcohol <=> NADH + H+ + p-Hydroxybenzaldehyde in the cytosol. 4-hydroxy-benzyl-alcohol dehydrogenase, no gene assigned.
- 2-Oxobutyrate + 2-Hydroxyethyl-ThPP => TPP + 2-Aceto-2-hydroxybutanoate in the cytosol. (S)-2-Aceto-2-hydroxybutanoate pyruvate-lyase (carboxylating) (EC 2.2.1.6), no gene assigned.
- TPP + D-Xylulose5-phosphate <=> Glyceraldehyde3-phosphate + 2-(1,2-Dihydroxyethyl)-TPP in the cytosol. D-xylulose-5-phosphate:thiamin diphosphate (EC 2.2.1.1, 2.2.1.3), no gene assigned.
- TPP + Sedoheptulose7-phosphate <=> ribose-5-phosphate + 2-(1,2-Dihydroxyethyl)-TPP in the cytosol. D-Sedoheptulose-7-phosphate:thiamin diphosphate (EC 2.2.1.1), no gene assigned.
- H2O + S-Ribosylhomocysteine => D-Ribose + Homocysteine in the cytosol. S-(5-deoxy-D-ribos-5-yl)-L-homocysteine homocysteine-lyase (EC 4.4.1.21), no gene assigned.
- Citrate <=> Isocitrate in the cytosol. citrate hydro-lyase (EC 4.2.1.3), no gene assigned.
- ITP + D-Mannose => IDP + D-mannose-6-phosphate in the cytosol. ITP:D-hexose 6-phosphotransferase (EC 2.7.1.1), no gene assigned.
- ATP + CELB => ADP + cellobiose 6-phoshate in the cytosol. ATP:cellobiose 6-phosphotransferase (EC 2.7.1.85), no gene assigned.
- H2O + cellobiose 6-phoshate => D-Glucose + D-glucose-6-phosphate in the cytosol. 6-Phospho-beta-D-glucosyl-(1,4)-D-gluxose glucohydrolase (EC 3.2.1.86), no gene assigned.
- D-Glucose + ITP => D-glucose-6-phosphate + IDP in the cytosol. ITP:D-hexose 6-phosphotransferase (EC 2.7.1.1), no gene assigned.
- Maltose + Maltohexaose <=> D-Glucose + Maltoheptaose in the cytosol. Amylomaltase (maltohexaose) (EC 2.4.1.25), no gene assigned.
- ATP + D-Glucose => ADP + beta-D-Glucose 6-phosphate in the cytosol. Glucokinase (EC 2.7.1.2), no gene assigned.
- H2O + alpha-Methyl-D-glucoside <=> D-Glucose + Methanol in the cytosol. beta-glucosidase (methyl-alpha-D-glucoside) (EC 3.2.1.21), no gene assigned.
- H2O + beta-Methylglucoside <=> D-Glucose + Methanol in the cytosol. beta-glucosidase (EC 3.2.1.21), no gene assigned.
- H2O + Protein glutamate methyl ester <=> H+ + Methanol + Protein glutamate in the cytosol. Protein-L-glutamate-O4-methyl-ester acylhydrolase (EC 3.1.1.61), no gene assigned.
- S-Adenosyl-L-methionine + Protein glutamate => S-Adenosyl-homocysteine + Protein glutamate methyl ester in the cytosol. S-Adenosyl-L-methionine:protein-L-glutamate O-methyltransferase (EC 2.1.1.80), no gene assigned.
- H2O + Lactose-6-phosphate => Phosphate + H+ + LACT in the cytosol. Lactose 6-phosphate galactohydrolase (EC 3.2.1.23), no gene assigned.
- H2O + LACT => D-Glucose + Galactose in the cytosol. Lactose galactohydrolase (EC 3.2.1.108, 3.2.1.23), no gene assigned.
- beta D-Galactose <=> Galactose in the cytosol. aldose-1-epimerase (EC 5.1.3.3), no gene assigned.
- NADH + H+ + 2-Butenoate => NAD + Butyrate in the cytosol. butanoate:NAD+ delta2-oxidoreductase (EC 1.3.1.31), no gene assigned.
- H2O + Brachiose => 2 D-Glucose in the cytosol. Isomaltose 6-alpha-D-glucanohydrolase (EC 3.2.1.10), no gene assigned.
- H2O + N-Acetyl-O-acetylneuraminate => Acetate + H+ + Neu5Ac in the cytosol. N-Acyl-O-acetylneuraminate O-acetylesterase (EC 3.1.1.53), no gene assigned.
- CTP + Sedoheptulose7-phosphate => CDP + Sedoheptulose 1,7-bisphosphate in the cytosol. CTP:Sedoheptulose 7-phosphate 1-phosphotransferase (EC 2.7.1.11), no gene assigned.
- UTP + Sedoheptulose7-phosphate => UDP + Sedoheptulose 1,7-bisphosphate in the cytosol. UTP:Sedoheptulose 7-phosphate 1-phosphotransferase (EC 2.7.1.11), no gene assigned.
- ITP + Sedoheptulose7-phosphate => IDP + Sedoheptulose 1,7-bisphosphate in the cytosol. ITP:Sedoheptulose 7-phosphate 1-phosphotransferase (EC 2.7.1.11), no gene assigned.
- ITP + GLUM => IDP + D-Glucosamine phosphate in the cytosol. ITP:D-hexose 6-phosphotransferase (EC 2.7.1.1), no gene assigned.
- Succinyl-CoA + Meglutol <=> Succinate + HMG-CoA in the cytosol. succinyl-CoA:3-hydroxy-3-methylglutarate CoA-transferase (EC 2.8.3.13), no gene assigned.
- H2O + Pyrimidine 5'-nucleotide => 3 H+ + ribose-5-phosphate + Pyrimidine in the cytosol. Pyrimidine-5'-nucleotide phosphoribo(deoxyribo)hydrolase (EC 3.2.2.10), no gene assigned.
- Phosphate + N-D-Ribosylpyrimidine <=> Pyrimidine + Ribose 1-phosphate in the cytosol. Pyrimidine-nucleoside:orthophosphate alpha-D-ribosyltransferase (EC 2.4.2.2), no gene assigned.
- Phosphate + H+ + Nebularine <=> Purine + Ribose 1-phosphate in the cytosol. Purine nucleoside:orthophosphate ribosyltransferase (EC 2.4.2.1), no gene assigned.
- ATP + Streptomycin => PPi + 3''-Adenylylstreptomycin in the cytosol. ATP:streptomycin 3''-adenylyltransferase (EC 2.7.7.47), no gene assigned.
- H2O + NTP => Phosphate + H+ + NDP in the cytosol. NTP phosphohydrolase (EC 3.6.1.15), no gene assigned.
- NADPH + H+ + 5-Dehydroshikimate => NADP + Shikimate in the cytosol. Shikimate:NADP+ 5-oxidoreductase (EC 1.1.1.25), no gene assigned.
- H2O + Allantoin => H+ + Allantoate in the cytosol. Allantoin amidohydrolase (EC 3.5.2.5), no gene assigned.
- CTP + N-Acylneuraminate => PPi + CMP-N-acylneuraminate in the cytosol. CTP:N-acylneuraminate cytidylyltransferase (EC 2.7.7.43), no gene assigned.
- H2O + 3-Lysolecithin => Carboxylic acid + H+ + Glycerophosphocholine in the cytosol. 2-Acyl-sn-glycero-3-phosphocholine acylhydrolase (EC 3.1.1.5), no gene assigned.
- H2O + Oleate => (R)-10-Hydroxystearate in the cytosol. (R)-10-Hydroxystearate 10-hydro-lyase (EC 4.2.1.53), no gene assigned.
- ATP + D-Hexose => ADP + D-Hexose 6-phosphate in the cytosol. ATP:D-hexose 6-phosphotransferase (EC 2.7.1.1), no gene assigned.
- H2O + D-O-Phosphoserine => Phosphate + H+ + D-Serine in the cytosol. D-O-Phosphoserine phosphohydrolase (EC 3.1.3.3), no gene assigned.
- ATP + Sorbitol => ADP + Sorbitol 6-phosphate in the cytosol. ATP:D-hexose 6-phosphotransferase (EC 2.7.1.1), no gene assigned.
- ITP + Sorbitol => IDP + Sorbitol 6-phosphate in the cytosol. ITP:D-hexose 6-phosphotransferase (EC 2.7.1.1), no gene assigned.
- H2O + NAD + 2-Propyn-1-al => NADH + 2 H+ + Propynoate in the cytosol. 2-Propyn-1-al:NAD+ oxidoreductase (EC 1.2.1.3), no gene assigned.
- dTDPglucose <=> dTDP-galactose in the cytosol. dTDPglucose 4-epimerase (EC 5.1.3.2), no gene assigned.
- 2-Oxo-3-hydroxyisovalerate => ALCTT in the cytosol. 2-Acetolactate methylmutase (EC 5.4.99.3, 1.1.1.86), no gene assigned.
- H2O + 3'-Ribonucleotide => Phosphate + H+ + Ribonucleoside in the cytosol. 3'-Ribonucleotide phosphohydrolase (EC 3.1.3.6), no gene assigned.
- NADPH + H+ + Palmitoylglycerone phosphate => NADP + 1-Palmitoylglycerol 3-phosphate in the cytosol. 1-Palmitoylglycerol-3-phosphate:NADP+ oxidoreductase (EC 1.1.1.101), no gene assigned.
- H2O + 2',3'-Cyclic nucleotide => Nucleoside 3'-phosphate in the cytosol. Nucleoside-2',3'-cyclic-phosphate 3'-nucleotidohydrolase (EC 3.1.4.16), no gene assigned.
- H2O + Galactosylglycerol => Glycerol + Galactose in the cytosol. Galactosylglycerol galactohydrolase (EC 3.2.1.23), no gene assigned.
- NAD + (S,S)-2,3-Butanediol <=> NADH + H+ + (S)-Acetoin in the cytosol. (S,S)-Butane-2,3-diol:NAD+ oxidoreductase (EC 1.1.1.76), no gene assigned.
- H2O + Digalactosylceramide => Galactose + Cerebroside in the cytosol. Digalactosylceramide galactohydrolase (EC 3.2.1.22), no gene assigned.
- H2O + N-Acetylmuramoyl-Ala <=> L-Alanine + N-Acetyl-D-muramoate in the cytosol. N-Acetylmuramoyl-Ala amidohydrolase (EC 3.5.1.28), no gene assigned.
- H2O + N-Acetylmuramoyl-Ala <=> L-Alanine + N-Acetylmuramate in the cytosol. N-Acetylmuramoyl-Ala amidohydrolase (EC 3.5.1.28), no gene assigned.
- H2O + Globoside => N-Acetyl-D-chondrosamine + Trihexosylceramide in the cytosol. Trihexosylceramide N-acetylhexosaminohydrolase (EC 3.2.1.52), no gene assigned.
- 3-Phospho-D-erythronate <=> H2O + Phosphoenol-4-deoxy-3-tetrulosonate in the cytosol. 3-Phospho-D-erythronate hydro-lyase (EC 4.2.1.11), no gene assigned.
- H2O + Glycoprotein N-acetyl-D-glucosaminyl-phospho-D-mannose => N-Acetyl-D-glucosamine + Glycoprotein phospho-D-mannose in the cytosol. Glycoprotein-N-acetyl-D-glucosaminyl-phospho-D-mannose (EC 3.1.4.45), no gene assigned.
- H2O + Glycodeoxycholate <=> Glycine + Deoxycholate in the cytosol. Glycodeoxycholate amidohydrolase (EC 3.5.1.24), no gene assigned.
- Phosphate + Glycine + 2 H+ + trdrd => H2O + NH3 + Acetylphosphate + trdox in the cytosol. acetyl-phosphate ammonia:thioredoxin disulfide (EC 1.21.4.2), no gene assigned.
- H2O + Methanamine + Acetylphosphate + trdox <=> Phosphate + 2 H+ + Sarcosine + trdrd in the cytosol. acetyl-phosphate methylamine:thioredoxin disulfide (EC 1.21.4.3), no gene assigned.
- H2S2O3 + O-Acetyl-L-serine + trdrd => Acetate + Sulfite + L-Cysteine + trdox in the cytosol. cysteine synthase (Thiosulfate) (EC 4.2.99.8, 2.5.1.47, 2.5.1.49), no gene assigned.
- CTP + L-Cysteine + 4-phosphopantothenate => Phosphate + H+ + CDP + (R)-4'-Phosphopantothenoyl-L-cysteine in the cytosol. phosphopantothenate-cysteine ligase (EC 6.3.2.5), no gene assigned.
- trdrd + Ribonucleoside diphosphate => H2O + 2'-Deoxyribonucleoside diphosphate + trdox in the cytosol. 2'-Deoxyribonucleoside diphosphate:oxidized-thioredoxin (EC 1.17.4.1), no gene assigned.
- Ribonucleoside triphosphate + trdrd => H2O + 2'-Deoxyribonucleoside triphosphate + trdox in the cytosol. 2'-Deoxyribonucleoside triphosphate:oxydized-thioredoxin (EC 1.17.4.2), no gene assigned.
- Phosphate + 2 H+ + BET + trdrd => H2O + Acetylphosphate + (CH3)3N + trdox in the cytosol. acetyl-phosphate trimethylamine:thioredoxin disulfide (EC 1.21.4.4), no gene assigned.
- H2O + Taurodeoxycholate <=> Taurine + Deoxycholate in the cytosol. Taurodeoxycholate amidohydrolase (EC 3.5.1.24), no gene assigned.
- H2O + 1-Alkenylglycerophosphocholine => H+ + Glycerophosphocholine + Alkenate in the cytosol. 1-(1-Alkenyl)-sn-glycero-3-phosphocholine acylhydrolase (EC 3.1.1.5), no gene assigned.
- FADH2 + 3alpha,7alpha-Dihydroxy-5beta-cholest-24-enoyl-CoA => FAD + 3alpha,7alpha-Dihydroxy-5beta-cholestanoyl-CoA in the cytosol. rxn03129 (EC 1.3.99.-), no gene assigned.
- FADH2 + 3alpha,7alpha,12alpha-Trihydroxy-5beta-cholest-24-enoyl-CoA => FAD + 3alpha,7alpha,12alpha-Trihydroxy-5beta-cholestanoyl-CoA in the cytosol. rxn03148 (EC 1.3.99.-), no gene assigned.
- H2O + ATP + Selenomethionine <=> Phosphate + PPi + Se-Adenosylselenomethionine in the cytosol. ATP:L-methione S-adenosyltransferase (EC 2.5.1.6), no gene assigned.
- NADPH + H+ + GDP-4-oxo-L-rhamnose => NADP + GDP-L-rhamnose in the cytosol. dTDP-6-deoxy-L-mannose:NADP+ 4-oxidoreductase (EC 1.1.1.133), no gene assigned.
- NAD + 5beta-Cholestane-3alpha,7alpha,26-triol <=> NADH + H+ + 3alpha,7alpha-Dihydroxy-5beta-cholestan-26-al in the cytosol. rxn03282 (EC 1.1.1.1), no gene assigned.
- H2O + NAD + 3alpha,7alpha-Dihydroxy-5beta-cholestan-26-al => NADH + 2 H+ + 3alpha,7alpha-Dihydroxy-5beta-cholestanate in the cytosol. 3alpha,7alpha-Dihydroxy-5beta-cholestan-26-al:NAD+ oxidoreductase (EC 1.2.1.3), no gene assigned.
- H2O + Selenocystathionine <=> NH3 + 2-Oxobutyrate + Selenocysteine in the cytosol. Selenocystathionine Lysteine-lyase (deaminating) (EC 4.4.1.1), no gene assigned.
- H2O + Se-Adenosylselenohomocysteine <=> Adenosine + Selenohomocysteine in the cytosol. Se-Adenosylselenohomocysteine hydrolase (EC 3.3.1.1), no gene assigned.
- 2 H2O + 4 H+ + Bilirubin-bisglucuronoside => 2 Glucuronate + D-Urobilinogen in the cytosol. Bilirubin beta-diglucuronide glucuronosohydrolase (EC 3.2.1.31), no gene assigned.
- 2 H2O + 6 H+ + Bilirubin-bisglucuronoside + Donor <=> 2 Glucuronate + D-Urobilinogen + Oxidized donor in the cytosol. Bilirubin beta-diglucuronide glucuronosohydrolase (EC 1.-.-.-, 3.2.1.31), no gene assigned.
- ATP + NH3 + Undecaprenyl-diphospho-N-acetylmuramoyl--N-acetylglucosamine-L-ala-D-glu-meso-2-6-diaminopimeloyl-D-ala-D-ala => ADP + Phosphate + H+ + Undecaprenyl-diphospho-N-acetylmuramoyl-(N-acetylglucosamine)-L-alanyl-D-glutaminyl-meso-2,6-diaminopimeloyl-D-alanyl-D-alanine in the cytosol. Undecaprenyl-diphospho-N-acetylmuramoyl-(N-acetylglucosamine)- (EC 6.3.1.2), no gene assigned.
- H2O + GA1 => Galactose + GA2 in the cytosol. Gal-beta1->3GalNAc-beta1->4Gal-beta1->4Glc-beta1->1'Cer (EC 3.2.1.23), no gene assigned.
- H2O + GA2 => N-Acetyl-D-chondrosamine + LacCer in the cytosol. beta-D-Galactosyl-1,4-beta-D-glucosylceramide (EC 3.2.1.52), no gene assigned.
- H2O + GQ1 => Neu5Ac + GT1b in the cytosol. Acylneuraminyl hydrolase (EC 3.2.1.18), no gene assigned.
- H2O + GT1b => Neu5Ac + GD1b in the cytosol. rxn03467 (EC 3.2.1.18), no gene assigned.
- trans-3-Chloro-2-propene-1-ol => 2 H+ + 3-Chloroallyl aldehyde in the cytosol. rxn03548 (EC 1.1.1.1), no gene assigned.
- H2O + 3-Chloroallyl aldehyde => 3 H+ + cis-3-Chloroacrylic acid in the cytosol. ADPglucose:sn-glycerol-3-phosphate 2-beta-D-glucosyltransferase (EC 1.2.1.3), no gene assigned.
- cis-3-Chloro-2-propene-1-ol => 2 H+ + 3-Chloroallyl aldehyde in the cytosol. rxn03549 (EC 1.1.1.1), no gene assigned.
- H2O + 2-Hydroxy-5-methyl-cis,cis-muconic semialdehyde => Formate + H+ + 2-Oxohex-trans-4-enoate in the cytosol. 2-Hydroxy-5-methyl-cis,cis-muconic semialdehyde formylhydrolase (EC 3.7.1.9), no gene assigned.
- H2O + Formyl-L-methionyl peptide <=> Formate + H+ + Methionyl peptide in the cytosol. Formyl-L-methionyl peptide amidohydrolase (EC 3.5.1.88), no gene assigned.
- Isopentenyldiphosphate + all-trans-Hexaprenyl diphosphate => PPi + all-trans-Heptaprenyl diphosphate in the cytosol. trans-hexaprenyltranstransferase (EC 2.5.1.30), no gene assigned.
- Isopentenyldiphosphate + all-trans-Heptaprenyl diphosphate => PPi + Farnesylfarnesylgeraniol in the cytosol. rxn12008 (EC 2.5.1.-), no gene assigned.
- Isopentenyldiphosphate + Farnesylfarnesylgeraniol => PPi + Solanesyl diphosphate in the cytosol. (E)-octaprenyl-diphosphate:isopentenyl-diphosphate (EC 2.5.1.11), no gene assigned.
- Isopentenyldiphosphate + Solanesyl diphosphate => PPi + all trans Decaprenyl diphosphate in the cytosol. (E)-nonaprenyl-diphosphate:isopentenyl-diphosphatenonaprenyltranstransferase (EC 2.5.1.-), no gene assigned.
- Isopentenyldiphosphate + all trans Decaprenyl diphosphate => PPi + Bactoprenyl diphosphate in the cytosol. di-trans,poly-cis-decaprenyl-diphosphate:isopentenyl-diphosphate (EC 2.5.1.31), no gene assigned.
- Undecaprenyl-diphospho-N-acetylmuramoyl--N-acetylglucosamine-L-ala-D-glu-meso-2-6-diaminopimeloyl-D-ala-D-ala + two linked disacharide pentapeptide murein units (uncrosslinked, middle of chain) <=> Bactoprenyl diphosphate + three linked disacharide pentapeptide murein units (uncrosslinked, middle of chain) in the cytosol. murein polymerizing transglycosylase 2 (three linked units), no gene assigned.
- three linked disacharide pentapeptide murein units (uncrosslinked, middle of chain) <=> 2 D-Alanine + three disacharide linked murein units (pentapeptide crosslinked tetrapeptide (A2pm->D-ala) tetrapeptide corsslinked tetrapeptide (A2pm->D-ala)) (middle of chain) in the cytosol. murein crosslinking transpeptidase 1A:(A2pm->D-ala) (periplasm), no gene assigned.
- H2O + two disacharide linked murein units, pentapeptide crosslinked tetrapeptide (A2pm->D-ala) (middle of chain) <=> D-Alanine + two disacharide linked murein units, tetrapeptide corsslinked tetrapeptide (A2pm->D-ala) (middle of chain) in the cytosol. murein D,D-carboxypeptidase (murein5px4p) (periplasm) (EC 3.4.16.4), no gene assigned.
- H2O + three disacharide linked murein units (pentapeptide crosslinked tetrapeptide (A2pm->D-ala) tetrapeptide corsslinked tetrapeptide (A2pm->D-ala)) (middle of chain) <=> D-Alanine + three disacharide linked murein units (tetrapeptide crosslinked tetrapeptide (A2pm->D-ala) & tetrapeptide corsslinked tetrapeptide (A2pm->D-ala)) (middle of chain) in the cytosol. murein D,D-carboxypeptidase (murein5px4px4p) (periplasm) (EC 3.4.16.4), no gene assigned.
- H2O + two linked disacharide pentapeptide murein units (uncrosslinked, middle of chain) <=> D-Alanine + two linked disacharide pentapeptide and tetrapeptide murein units (uncrosslinked, middle of chain) in the cytosol. murein D,D-carboxypeptidase (murein5p5p) (periplasm) (EC 3.4.16.4), no gene assigned.
- H2O + two linked disacharide pentapeptide and tetrapeptide murein units (uncrosslinked, middle of chain) <=> D-Alanine + two linked disacharide tetrapeptide murein units (uncrosslinked, middle of chain) in the cytosol. murein D,D-carboxypeptidase (murein5p4p) (periplasm) (EC 3.4.16.4), no gene assigned.
- H2O + two linked disacharide pentapeptide and tripeptide murein units (uncrosslinked, middle of chain) <=> D-Alanine + two linked disacharide tetrapeptide and tripeptide murein units (uncrosslinked, middle of chain) in the cytosol. murein D,D-carboxypeptidase (murein5p3p) (periplasm) (EC 3.4.16.4), no gene assigned.
- H2O + two linked disacharide tetrapeptide and tripeptide murein units (uncrosslinked, middle of chain) <=> D-Alanine + two linked disacharide tripeptide murein units (uncrosslinked, middle of chain) in the cytosol. murein L,D-carboxypeptidase (murein4p3p) (periplasm) (EC 3.4.17.13), no gene assigned.
- H2O + two disacharide linked murein units, pentapeptide crosslinked tetrapeptide (A2pm->D-ala) (middle of chain) <=> two linked disacharide pentapeptide and tetrapeptide murein units (uncrosslinked, middle of chain) in the cytosol. murein D,D-endopeptidase (murein5px4p) (periplasm), no gene assigned.
- Undecaprenylphosphate + UDP-N-acetylmuramoyl-L-alanyl-D-glutamyl-L-lysyl-D-alanyl-D-alanine <=> UMP + N-acetylmuramoyl-L-alanyl-D-glutamyl-L-lysyl-D-alanyl-D-alanine-diphosphoundecaprenol in the cytosol. UDPMurAc(oyl-L-Ala-D-gamma-Glu-L-Lys-D-Ala-D-Ala):undecaprenyl- (EC 2.7.8.13), no gene assigned.
- UDP-N-acetylglucosamine + N-acetylmuramoyl-L-alanyl-D-glutamyl-L-lysyl-D-alanyl-D-alanine-diphosphoundecaprenol <=> UDP + Undecaprenyl-diphospho-N-acetylmuramoyl-(N-acetylglucosamine)-L-alanyl-D-glutamyl-L-lysyl-D-alanyl-D-alanine in the cytosol. UDP-N-acetylglucosamine-N-acetylmuramyl-(pentapeptide)pyrophosphoryl-undecaprenol N-acetylglucosamine transferase (EC 2.4.1.227), no gene assigned.
- ATP + NH3 + Undecaprenyl-diphospho-N-acetylmuramoyl-(N-acetylglucosamine)-L-alanyl-D-glutamyl-L-lysyl-D-alanyl-D-alanine => ADP + Phosphate + H+ + Undecaprenyl-diphospho-N-acetylmuramoyl-(N-acetylglucosamine)-L-alanyl-D-glutaminyl-L-lysyl-D-alanyl-D-alanine in the cytosol. Undecaprenyl-diphospho-N-acetylmuramoyl-(N-acetylglucosamine)- (EC 6.3.1.2), no gene assigned.
- NADH + H+ + L-Sorbose => NAD + L-Iditol in the cytosol. L-iditol:NAD+ 2-oxidoreductase (EC 1.1.1.14), no gene assigned.
- H2O + 5'-Ribonucleotide => Phosphate + H+ + Ribonucleoside in the cytosol. 5'-ribonucleotide phosphohydrolase (EC 3.1.3.5), no gene assigned.
- 10 NADPH + 14 H+ + 5 Malonyl-CoA + Isobutyryl-CoA => 4 H2O + 10 NADP + 6 CoA + 5 CO2 + fa1 in the cytosol. KAS1 (EC 2.3.1.41), no gene assigned.
- ATP + CoA + H+ + fa1 => PPi + AMP + fa1coa in the cytosol. FACOAL140(ISO) (EC 6.2.1.3), no gene assigned.
- ATP + CoA + H+ + fa1 => PPi + AMP + Iso-C14:0 CoA in the cytosol. fatty-acid--CoA ligase (Iso-C14:0) (EC 6.2.1.3), no gene assigned.
- 12 NADPH + 17 H+ + 6 Malonyl-CoA + Isovaleryl-CoA => 5 H2O + 12 NADP + 7 CoA + 6 CO2 + fa11 in the cytosol. KAS11 (EC 2.3.1.41), no gene assigned.
- ATP + CoA + H+ + fa11 => PPi + AMP + fa11coa in the cytosol. FACOAL170(ISO) (EC 6.2.1.3), no gene assigned.
- ATP + CoA + H+ + fa11 => PPi + AMP + Iso-C17:0 CoA in the cytosol. fatty-acid--CoA ligase (Iso-C17:0) (EC 6.2.1.3), no gene assigned.
- 12 NADPH + 17 H+ + 6 Malonyl-CoA + 2-Methylbutyryl-CoA => 5 H2O + 12 NADP + 7 CoA + 6 CO2 + fa12 in the cytosol. KAS12 (EC 2.3.1.41), no gene assigned.
- ATP + CoA + H+ + fa12 => PPi + AMP + fa12coa in the cytosol. FACOAL170(anteiso) (EC 6.2.1.3), no gene assigned.
- ATP + CoA + H+ + fa12 => PPi + AMP + Anteiso-C17:0 CoA in the cytosol. fatty-acid--CoA ligase (anteiso-C17:0) (EC 6.2.1.3), no gene assigned.
- 10 NADPH + 14 H+ + 5 Malonyl-CoA + Isovaleryl-CoA => 4 H2O + 10 NADP + 6 CoA + 5 CO2 + fa3 in the cytosol. KAS3 (EC 2.3.1.41), no gene assigned.
- ATP + CoA + H+ + fa3 => PPi + AMP + fa3coa in the cytosol. FACOAL150(ISO) (EC 6.2.1.3), no gene assigned.
- ATP + CoA + H+ + fa3 => PPi + AMP + Iso-C15:0 CoA in the cytosol. fatty-acid--CoA ligase (Iso-C15:0) (EC 6.2.1.3), no gene assigned.
- 10 NADPH + 14 H+ + 5 Malonyl-CoA + 2-Methylbutyryl-CoA => 4 H2O + 10 NADP + 6 CoA + 5 CO2 + fa4 in the cytosol. KAS4 (EC 2.3.1.41), no gene assigned.
- ATP + CoA + H+ + fa4 => PPi + AMP + fa4coa in the cytosol. FACOAL150(anteiso) (EC 6.2.1.3), no gene assigned.
- ATP + CoA + H+ + fa4 => PPi + AMP + Anteiso-C15:0 CoA in the cytosol. fatty-acid--CoA ligase (anteiso-C15:0) (EC 6.2.1.3), no gene assigned.
- 12 NADPH + 17 H+ + 6 Malonyl-CoA + Isobutyryl-CoA => 5 H2O + 12 NADP + 7 CoA + 6 CO2 + fa6 in the cytosol. KAS6 (EC 2.3.1.41), no gene assigned.
- ATP + CoA + H+ + fa6 => PPi + AMP + fa6coa in the cytosol. FACOAL160(ISO) (EC 6.2.1.3), no gene assigned.
- ATP + CoA + H+ + fa6 => PPi + AMP + Iso-C16:0 CoA in the cytosol. fatty-acid--CoA ligase (Iso-C16:0) (EC 6.2.1.3), no gene assigned.
- H2O + NAD + RCHO => NADH + Carboxylic acid + 2 H+ in the cytosol. Aldehyde:NAD+ oxidoreductase (EC 1.2.1.3), no gene assigned.
- H2O + 3-Acylpyruvate => Pyruvate + Carboxylic acid + H+ in the cytosol. 3-Acylpyruvate acylhydrolase (EC 3.7.1.5), no gene assigned.
- NADH + H+ + Ketone => NAD + Secondary alcohol in the cytosol. Secondary_alcohol:NAD+ oxidoreductase (EC 1.1.1.1), no gene assigned.
- 2 H2O + Lecithin => 2 Carboxylic acid + 2 H+ + Glycerophosphocholine in the cytosol. 2-Lysophosphatidylcholine acylhydrolase (EC 3.1.1.5), no gene assigned.
- O2 + (S)-2-Hydroxyacid => H2O2 + 2-Oxo acid in the cytosol. (S)-2-Hydroxy-acid:oxygen 2-oxidoreductase (EC 1.1.3.15), no gene assigned.
- NADH + NH3 + 2-Oxo acid => H2O + NAD + alpha-Amino acid in the cytosol. rxn05778 (EC 1.4.1.1, 1.4.1.2, 1.4.1.3, 1.4.1.4, 1.4.1.5, 1.4.1.7, 1.4.1.8, 1.4.1.9, 1.4.1.10, 1.4.1.12, 1.4.1.15, 1.4.1.19, 1.4.1.20), no gene assigned.
- NADPH + NH3 + 2-Oxo acid => H2O + NADP + alpha-Amino acid in the cytosol. rxn05779 (EC 1.4.1.1, 1.4.1.2, 1.4.1.3, 1.4.1.4, 1.4.1.5, 1.4.1.7, 1.4.1.8, 1.4.1.9, 1.4.1.10, 1.4.1.12, 1.4.1.15, 1.4.1.19, 1.4.1.20), no gene assigned.
- H2O + Triglyceride => Carboxylic acid + H+ + 1,2-Diacyl-sn-glycerol in the cytosol. triacylglycerol acylhydrolase (EC 3.1.1.3, 3.1.1.34, 3.1.1.79), no gene assigned.
- H2O + 1,2-Diacyl-sn-glycerol => Carboxylic acid + H+ + 2-Glyceride in the cytosol. 1,2-Diacyl-sn-glycerol acylhydrolase (EC 3.1.1.3), no gene assigned.
- NADH + H+ + Q => NAD + QH2 in the cytosol. NADH:ubiquinone oxidoreductase (EC 1.6.5.3), no gene assigned.
- H2O + Protein glutamine => NH3 + Protein glutamate in the cytosol. Protein glutamine amidohydrolase (EC 3.5.1.44), no gene assigned.
- S-Adenosyl-L-methionine + DNA adenine => S-Adenosyl-homocysteine + H+ + DNA 6-methylaminopurine in the cytosol. rxn06285 (EC 2.1.1.72), no gene assigned.
- tRNA uridine => tRNA pseudouridine in the cytosol. tRNA-uridine uracilmutase (EC 5.4.99.12), no gene assigned.
- H2O + alpha-L-Fucoside => Alcohol + L-Fucose in the cytosol. alpha-L-fucoside fucohydrolase (EC 3.2.1.51), no gene assigned.
- (R)-3-Hydroxyacyl-CoA <=> H2O + cis-2,3-Dehydroacyl-CoA in the cytosol. (3R)-3-Hydroxyacyl-CoA hydro-lyase (EC 4.2.1.17), no gene assigned.
- H2O + GM3 => Neu5Ac + LacCer in the cytosol. rxn06394 (EC 3.2.1.18), no gene assigned.
- Base Q + tRNA guanine => H+ + Guanine + tRNA queuine in the cytosol. tRNA-guanine:queuine tRNA-ribosyltransferase (EC 2.4.2.29), no gene assigned.
- H2O + Monoamide of a dicarboxylic acid => NH3 + Dicarboxylate in the cytosol. Monoamide of a dicarboxylic acid amidohydrolase (EC 3.5.1.3), no gene assigned.
- H2O + (S)-2-Haloacid <=> 2 H+ + Halide + (R)-2-Hydroxyacid in the cytosol. (S)-2-haloacid halidohydrolase (EC 3.8.1.2, 3.8.1.10), no gene assigned.
- H2O + Monocarboxylic acid amide => NH3 + Carboxylic acid in the cytosol. Monocarboxylic acid amide amidohydrolase (EC 3.5.1.4), no gene assigned.
- NAD + Protein dithiol => NADH + H+ + Protein disulfide in the cytosol. NADH:protein-disulfide oxidoreductase (EC 1.8.1.8), no gene assigned.
- NADP + Protein dithiol <=> NADPH + H+ + Protein disulfide in the cytosol. NADPH:protein-disulfide oxidoreductase (EC 1.8.1.8), no gene assigned.
- UDP-glucose + (Glycerophosphate)n <=> UDP + alpha-D-Glucosylpoly(glycerol phosphate) in the cytosol. UDPglucose:poly(glycerol-phosphate) alpha-D-glucosyltransferase (EC 2.4.1.52), no gene assigned.
- H2O + S-(2-Hydroxyacyl)glutathione => GSH + 2-Hydroxy carboxylate in the cytosol. S-(2-Hydroxyacyl)glutathione hydrolase (EC 3.1.2.6), no gene assigned.
- 2 GSH + 2 H+ + Arsenate <=> H2O + Oxidized glutathione + Arsenite in the cytosol. arsenate reductase (EC 1.20.4.1), no gene assigned.
- NADH + H+ + Oxidized glutathione => NAD + 2 GSH in the cytosol. glutathione:NAD+ oxidoreductase (EC 1.8.1.7), no gene assigned.
- H2O + N-Substituted aminoacyl-tRNA => H+ + tRNA + N-Substituted amino acid in the cytosol. Aminoacyl-tRNA aminoacylhydrolase (EC 3.1.1.29), no gene assigned.
- H2O + DGDG => Galactose + MGDG in the cytosol. Digalactosyl-diacylglycerol galactohydrolase (EC 3.2.1.22), no gene assigned.
- UDP-N-acetylglucosamine + N-Acetyl-D-glucosaminyldiphosphodolichol <=> UDP + Chitobiosyldiphosphodolichol in the cytosol. UDP-N-acetyl-D-glucosamine:N-acetyl-D-glucosaminyl diphosphodolichol (EC 2.4.1.141), no gene assigned.
- ATP + H+ + BIOT + Apo-[acetyl-CoA carboxylase] => PPi + AMP + Holo-[acetyl-CoA carboxylase] in the cytosol. Biotin:apo-[acetyl-CoA:carbondioxide ligase (ADP-forming)] ligase (EC 6.3.4.15), no gene assigned.
- H2O + GD1a => Neu5Ac + GM1 in the cytosol. rxn06760 (EC 3.2.1.18), no gene assigned.
- H2O + GM1 => Galactose + GM2 in the cytosol. D-Galactosyl-N-acetyl-D-galactosaminyl-(N-acetylneuraminyl)-D- (EC 3.2.1.23), no gene assigned.
- H2O + GM2 => Neu5Ac + GA2 in the cytosol. rxn06752 (EC 3.2.1.18), no gene assigned.
- S-Adenosyl-L-methionine + Dihydroflavodoxin + [Formate C-acetyltransferase]-glycine <=> L-Methionine + 5'-Deoxyadenosine + Flavodoxin semiquinone + [Formate C-acetyltransferase]-glycin-2-yl radical in the cytosol. Formate acetyltransferase-glycine (EC 1.97.1.4), no gene assigned.
- H2O + Cyanoglycoside => D-Glucose + Cyanohydrin in the cytosol. Cyanoglycoside glucohydrolase (EC 3.2.1.21), no gene assigned.
- cis-3-Chloro-2-propene-1-ol => 2 H+ + cis-3-Chloroallyl aldehyde in the cytosol. rxn06889 (EC 1.1.1.1), no gene assigned.
- H2O + Amide => NH3 + Carboxylic acid in the cytosol. rxn07056 (EC 3.5.1.1, 3.5.1.2, 3.5.1.3, 3.5.1.4, 3.5.1.5, 3.5.1.6, 3.5.1.12, 3.5.1.19, 3.5.1.20, 3.5.1.29, 3.5.1.30, 3.5.1.35, 3.5.1.38, 3.5.1.42, 3.5.1.43, 3.5.1.44), no gene assigned.
- NADH + H+ + Chinone => NAD + Quinol in the cytosol. NADH:quinone oxidoreductase (EC 1.6.5.2), no gene assigned.
- 2 S-Adenosyl-L-methionine + 2 H2S + Protein N6-(octanoyl)lysine => 2 L-Methionine + 2 5'-Deoxyadenosine + Protein N6-(lipoyl)lysine in the cytosol. protein N6-(octanoyl)lysine:sulfur sulfurtransferase (EC 2.8.1.8), no gene assigned.
- 2 GTP <=> 2 PPi + cdiGMP in the cytosol. rxn07846 (EC 4.6.1.-), no gene assigned.
- NADPH + H+ + Acetoacetyl-ACP => NADP + (R)-3-Hydroxyacyl-[acyl-carrier protein] in the cytosol. 3-oxoacyl-[acyl-carrier-protein] reductase (n-C4:0) (EC 1.1.1.100), no gene assigned.
- H+ + Malonyl-acyl-carrierprotein- + cis-dec-3-enoyl-[acyl-carrier protein] => CO2 + ACP + 3-oxo-cis-dodec-5-enoyl-[acyl-carrier protein] in the cytosol. 3-oxoacyl-[acyl-carrier-protein] synthase (n-C12:1) (EC 2.3.1.41), no gene assigned.
- NADPH + H+ + 3-oxo-cis-dodec-5-enoyl-[acyl-carrier protein] => NADP + (R)-3-hydroxy-cis-dodec-5-enoyl-[acyl-carrier protein] in the cytosol. 3-oxoacyl-[acyl-carrier-protein] reductase (n-C12:1) (EC 1.1.1.100), no gene assigned.
- H+ + Malonyl-acyl-carrierprotein- + cis-dodec-5-enoyl-[acyl-carrier protein] => CO2 + ACP + 3-oxo-cis-myristol-7-eoyl-[acyl-carrier protein] in the cytosol. 3-oxoacyl-[acyl-carrier-protein] synthase (n-C14:1) (EC 2.3.1.41), no gene assigned.